Organism: Oryza sativa ssp. indica
Source: MapMan bin assignment (PLAZA 5.0)

Genes assigned to this bin (32):
OsR498G0100859900.01, OsR498G0101526300.01, OsR498G0202869300.01, OsR498G0203730000.01, OsR498G0203731200.01, OsR498G0203733000.01, OsR498G0305941000.01, OsR498G0305942000.01, OsR498G0305992500.01, OsR498G0305993600.01, OsR498G0305995700.01, OsR498G0305996000.01, OsR498G0305996700.01, OsR498G0306251000.01, OsR498G0407441900.01, OsR498G0408172900.01, OsR498G0408176200.01, OsR498G0408179000.01, OsR498G0408186000.01, OsR498G0408187800.01, OsR498G0408192000.01, OsR498G0408197000.01, OsR498G0408202600.01, OsR498G0408206800.01, OsR498G0408210400.01,
OsR498G0408211500.01, OsR498G0510177900.01, OsR498G0510434500.01, OsR498G0815142800.01, OsR498G0815271700.01, OsR498G0815272100.01, OsR498G1018952600.01

MapMan bin: Secondary metabolism > terpenoids > terpene biosynthesis > mono-/sesquiterpene-/diterpene synthase
Identifier: 9.1.4.2
Parent bin: Secondary metabolism > terpenoids > terpene biosynthesis
